Glycolysis in Marinicauda algicola

Class: Carbohydrate degradation. Proteins placed by automatic annotation (unreviewed entries).

Sub-pathway: D-glyceraldehyde 3-phosphate and glycerone phosphate from D-glucose
Step 2 of 4: glucose-6-phosphate isomerase (EC 5.3.1.9). Genes: pgi (E5163_03860, A0A4S2H4D1)
  alpha-D-glucose 6-phosphate = beta-D-fructose 6-phosphate [RHEA:11816]
Step 4 of 4: fructose-bisphosphate aldolase (EC 4.1.2.13). Genes: E5163_09225 (A0A4S2H1W2)
  beta-D-fructose 1,6-bisphosphate = D-glyceraldehyde 3-phosphate + dihydroxyacetone phosphate [RHEA:14729]

Sub-pathway: D-glyceraldehyde 3-phosphate from glycerone phosphate
Step 1 of 1: triose-phosphate isomerase (EC 5.3.1.1). Genes: tpiA (E5163_15305, A0A4S2GX52)
  D-glyceraldehyde 3-phosphate = dihydroxyacetone phosphate [RHEA:18585]

Sub-pathway: pyruvate from D-glyceraldehyde 3-phosphate
Step 2 of 5: phosphoglycerate kinase (EC 2.7.2.3). Genes: pgk (E5163_09230, A0A4V3RY67)
  (2R)-3-phosphoglycerate + ATP = (2R)-3-phospho-glyceroyl phosphate + ADP [RHEA:14801]
Step 3 of 5: phosphoglycerate mutase (2,3-diphosphoglycerate-dependent) (EC 5.4.2.11); phosphoglycerate mutase (2,3-diphosphoglycerate-independent) (EC 5.4.2.12). Genes: gpmA (E5163_04190, A0A4S2H478)
  (2R)-2-phosphoglycerate = (2R)-3-phosphoglycerate [RHEA:15901]
Step 4 of 5: phosphopyruvate hydratase (EC 4.2.1.11). Genes: eno (E5163_15340, A0A4S2GX24)
  (2R)-2-phosphoglycerate = phosphoenolpyruvate + H2O [RHEA:10164]

Not placed at a step:
Other members. Genes: eno (E5163_16660, A0A4S2GUN1)
